Pag.B03G000687.3.v3.1
Organism: Populus alba x Populus glandulosa

Ligands in cell-cell communication lists:
Pag.A04G001641.1.v3.1: listed by PlantPhoneDB; from orthologs
Pag.A11G000554.1.v3.1: listed by PlantPhoneDB; from orthologs
Pag.B04G001667.1.v3.1: listed by PlantPhoneDB; from orthologs